Redox Metabolism in Leifsonia xyli 356 LXYL
Subsystem of EMBL GEMs Leifsonia xyli 356 LXYL, a genome-scale metabolic model of Leifsonia xyli 356 LXYL. It holds 4 reactions and 6 genes.
The model file names no subsystems; reactions are grouped by the subsystem or pathway that their identifiers have in BiGG, VMH, KEGG or MetaCyc, so a group may be only a fragment of its pathway.

1. Aldehyde dehydrogenase  formaldehyde  NAD, EC 1.2.1.46
   Formaldehyde + H2O + Nicotinamide adenine dinucleotide => Formate + 2 H+ + Nicotinamide adenine dinucleotide - reduced  (cytosol)
   Genes: WP_048680133.1 or WP_048684061.1

2. CYTBD2
   2 H+ [cytosol] + Menaquinol 8 [cytosol] + 0.5 O2 [cytosol] => H2O [cytosol] + Menaquinone 8 [cytosol] + 2 H+ [extracellular space]
   Genes: WP_048678534.1 and WP_048678536.1 and WP_048678538.1

3. MYCTR
   Nicotinamide adenine dinucleotide phosphate + 2 Mycothiol (reduced) <=> H+ + Nicotinamide adenine dinucleotide phosphate - reduced + Mycothiol (oxidized - dimer)  (cytosol)
   Genes: WP_048678857.1

4. MYCTR2
   Oxidized glutathione + 2 Mycothiol (reduced) <=> 2 Reduced glutathione + Mycothiol (oxidized - dimer)  (cytosol)
   Genes: WP_048678857.1

Genes: WP_048680133.1, WP_048684061.1, WP_048678534.1, WP_048678536.1, WP_048678538.1, WP_048678857.1